Alanine, aspartate and glutamate metabolism - Halobacterium hubeiense
KEGG pathway hhb00250
Organism: Halobacterium hubeiense (Prokaryotes > Archaea > Methanobacteriota > Halobacterium)
Projected from a reference pathway through KEGG orthologs, so not all of it need apply to this organism.
Class: Metabolism > Amino acid metabolism

GABA (gamma-Aminobutyrate) shunt (module M00027, partly present)
(1) L-Glutamate => 4-Aminobutanoate. Reaction R00261. No gene is listed for this step.
(2) 4-Aminobutanoate <=> Succinate semialdehyde. 4-Aminobutanoate + 2-Oxoglutarate <=> Succinate semialdehyde + L-Glutamate (R01648, EC 2.6.1.19). Catalysed by 4-aminobutyrate aminotransferase: Hhub_2650.
(3) Succinate semialdehyde => Succinate. Succinate semialdehyde + NAD+ + H2O <=> Succinate + NADH + H+ (R00713, EC 1.2.1.16). Catalysed by succinate-semialdehyde dehydrogenase / glutarate-semialdehyde dehydrogenase: Hhub_4039. Alternatively: Succinate semialdehyde + NADP+ + H2O <=> Succinate + NADPH + H+ (R00714, EC 1.2.1.16, 1.2.1.79). Catalysed by succinate-semialdehyde dehydrogenase / glutarate-semialdehyde dehydrogenase: Hhub_4039.

Further reactions
L-Glutamate <=> Ammonia + 2-Oxoglutarate. L-Glutamate + NAD+ + H2O <=> 2-Oxoglutarate + Ammonia + NADH + H+ (R00243, EC 1.4.1.3). Catalysed by glutamate dehydrogenase (NAD(P)+): gdhA1 (Hhub_1676), gdhA2 (Hhub_1947), gdhA3 (Hhub_4214).
L-Glutamate <=> Ammonia + 2-Oxoglutarate. L-Glutamate + NADP+ + H2O <=> 2-Oxoglutarate + Ammonia + NADPH + H+ (R00248, EC 1.4.1.3). Catalysed by glutamate dehydrogenase (NAD(P)+): gdhA1, gdhA2, gdhA3.
L-Glutamate => L-Glutamine. ATP + L-Glutamate + Ammonia <=> ADP + Orthophosphate + L-Glutamine (R00253, EC 6.3.1.2). Catalysed by glutamine synthetase: glnA (Hhub_3384).
L-Glutamine => Ammonia + L-Glutamate. L-Glutamine + H2O <=> L-Glutamate + Ammonia (R00256, EC 3.5.1.2, 6.3.5.5). Catalysed by carbamoyl-phosphate synthase large subunit: carB (Hhub_3034); carbamoyl-phosphate synthase small subunit: carA (Hhub_3029); phosphoribosylformylglycinamidine synthase subunit PurQ / glutaminase: purQ (Hhub_3270).
L-Glutamine => Carbamoyl phosphate. 2 ATP + L-Glutamine + HCO3- + H2O <=> 2 ADP + Orthophosphate + L-Glutamate + Carbamoyl phosphate (R00575, EC 6.3.5.5). Catalysed by carbamoyl-phosphate synthase large subunit: carB; carbamoyl-phosphate synthase small subunit: carA.
L-Glutamine => 5-Phosphoribosylamine. 5-Phosphoribosylamine + Diphosphate + L-Glutamate <=> L-Glutamine + 5-Phospho-alpha-D-ribose 1-diphosphate + H2O (R01072, EC 2.4.2.14). Catalysed by amidophosphoribosyltransferase: purF (Hhub_2801).
Pyruvate => L-Alanine. L-Alanine + NAD+ + H2O <=> Pyruvate + Ammonia + NADH + H+ (R00396, EC 1.4.1.1). Catalysed by alanine dehydrogenase: ala (Hhub_3721).
L-Alanine => Pyruvate. L-Alanine + Glyoxylate <=> Pyruvate + Glycine (R00369, EC 2.6.1.44). Catalysed by alanine-glyoxylate transaminase / serine-glyoxylate transaminase / serine-pyruvate transaminase: Hhub_2839.
L-Aspartate <=> Oxaloacetate. L-Aspartate + 2-Oxoglutarate <=> Oxaloacetate + L-Glutamate (R00355, EC 2.6.1.1). Catalysed by aspartate aminotransferase: aspC3 (Hhub_1674), aspC2 (Hhub_1814), aspC6 (Hhub_2403).
L-Asparagine => L-Aspartate. L-Asparagine + H2O <=> L-Aspartate + Ammonia (R00485, EC 3.5.1.1). Catalysed by L-asparaginase / beta-aspartyl-peptidase: ansA (Hhub_3216).
L-Aspartate <=> L-Asparagine. ATP + L-Aspartate + L-Glutamine + H2O <=> AMP + Diphosphate + L-Asparagine + L-Glutamate (R00578, EC 6.3.5.4). Catalysed by asparagine synthase (glutamine-hydrolysing): asnB (Hhub_2047).
L-Aspartate => N6-(1,2-Dicarboxyethyl)-AMP. GTP + IMP + L-Aspartate <=> GDP + Orthophosphate + N6-(1,2-Dicarboxyethyl)-AMP (R01135, EC 6.3.4.4). Catalysed by adenylosuccinate synthase: purA (Hhub_2293).
N6-(1,2-Dicarboxyethyl)-AMP => Fumarate. N6-(1,2-Dicarboxyethyl)-AMP <=> Fumarate + AMP (R01083, EC 4.3.2.2). Catalysed by adenylosuccinate lyase: purB (Hhub_1584).
L-Aspartate => N-Carbamoyl-L-aspartate. Carbamoyl phosphate + L-Aspartate <=> Orthophosphate + N-Carbamoyl-L-aspartate (R01397, EC 2.1.3.2). Catalysed by aspartate carbamoyltransferase catalytic subunit: pyrB (Hhub_2609); aspartate carbamoyltransferase regulatory subunit: pyrI (Hhub_2608).
L-Aspartate => N-(L-Arginino)succinate. ATP + L-Citrulline + L-Aspartate <=> AMP + Diphosphate + N-(L-Arginino)succinate (R01954, EC 6.3.4.5). Catalysed by argininosuccinate synthase: argG (Hhub_3645).
N-(L-Arginino)succinate => Fumarate. N-(L-Arginino)succinate <=> Fumarate + L-Arginine (R01086, EC 4.3.2.1). Catalysed by argininosuccinate lyase: argH (Hhub_3646).
